geranyl diphosphate biosynthesis

Organism: Chlamydomonas reinhardtii
Source: ChlamyCyc 9.0 (computationally predicted pathway/genome database)

Steps:
1. prenyl diphosphate + isopentenyl diphosphate => geranyl diphosphate + diphosphate (EC 2.5.1.1; GPPSYN-RXN)
   enzyme: geranyl diphosphate synthase, encoded by Cre03.g207700, Cre12.g511700; evidence: computational

Genes (2): Cre03.g207700, Cre12.g511700

Identifier: PWY-5122
Synonyms: GPP biosynthesis
Pathway class: Polyprenyl Biosynthesis
Evidence: computational

Summary:
Supporting evidence for this pathway in Chlamydomonas reinhardtii: This pathway is on the list of Common Viridiplantae Pathways (CVP) generated for the COMET project, which includes pathways that are thought to be present in all or most Viridiplantae species including algae. All UPP pathways are automatically imported into databases regardless of Pathologic predictions.

Summary from MetaCyc:

General Background

Geranyl diphosphate (geranyl pyrophosphate, GPP) is the universal precursor of several classes of compounds, including the monoterpenes, a diverse group of compounds crucial for numerous biological roles. In plants monoterpenes are involved in defence against herbivores and pathogens, allelopathic interactions and pollination.

Monoterpenes are also amongst the most important constituents of flavorings and fragrances for human consumption and can serve as therapeutic agents in human medicine (for review see [PMID 11069698]). GPP is produced by geranyl pyrophosphate synthases which catalyze the condensation of isopentenyl diphosphate (isopentenyl pyrophosphate, IPP) with prenyl diphosphate (DMAPP) following a head-to-tail mechanism.

In plants GPP is synthesized in plastids; IPP and DMAPP originate from the methylerythritol phosphate pathway I.
